Organism: Dioscorea dumetorum
Source: MapMan bin assignment (PLAZA 5.0)

Genes assigned to this bin (2):
- DDU439G0024
- DDU693G0713

MapMan bin: Protein translocation > endoplasmic reticulum > co-translational insertion system > accessory component TPR7
Identifier: 23.3.1.6
Parent bin: Protein translocation > endoplasmic reticulum > co-translational insertion system
